A KEGG organism pathway
Organism: Cardiobacterium hominis (Prokaryotes > Bacteria > other Gammaproteobacteria > Cardiobacterium)
Projected from a reference pathway through KEGG orthologs, so not all of it need apply to this organism.
Only part of this genome's gene assignments is listed here.

## Genes
  dnaK (NCTC10426_01300): molecular chaperone DnaK [K04043]
  groL (NCTC10426_02018): chaperonin GroEL [K04077; EC 5.6.1.7]

The pathway described above: Integrated stress response (ISR) signaling pathway - Cardiobacterium hominis
KEGG pathway chj04156
Class: Cellular Processes > Cell growth and death
